Organism: Lachnoanaerobaculum saburreum. Proteins placed by automatic annotation (unreviewed entries).

Member: dTDP-4-dehydrorhamnose 3,5-epimerase (EC 5.1.3.13). Genes: HMPREF1866_00878 (A0A133ZVQ2)
  dTDP-4-dehydro-6-deoxy-alpha-D-glucose = dTDP-4-dehydro-beta-L-rhamnose [RHEA:16969]
Other members. Genes: HMPREF1866_00984 (A0A133ZUQ7)

Pathway: dTDP-L-rhamnose biosynthesis (carbohydrate biosynthesis) in Lachnoanaerobaculum saburreum.
